linear furanocoumarin biosynthesis

Organism: Brassica oleracea var. oleracea
Source: Boleracea_oleraceaCyc enzyme list, placed on PMN pathways by enzyme name (computationally predicted pathway/genome database)

Steps:
1. umbelliferone + prenyl diphosphate => demethylsuberosin + diphosphate (EC 2.5.1.-; RXN-8382)
   no enzyme is linked to this step in the database
   follows step 5
2. demethylsuberosin + dioxygen + NADPH => (+)-marmesin + NADP+ + H2O (EC 1.14.14.66; RXN-8383)
   no enzyme is linked to this step in the database
3. (+)-marmesin + NADPH + dioxygen => psoralen + NADP+ + acetone + H2O (EC 1.14.14.141; RXN-8386)
   enzyme: psoralen synthase, encoded by Bo2g110770
4. psoralen + NADPH + H2O => bergaptol + NADP+ (RXN-8387)
   no enzyme is linked to this step in the database
5. bergaptol + S-adenosyl-L-methionine => bergapten + S-adenosyl-L-homocysteine (EC 2.1.1.69; 2.1.1.69-RXN)
   no enzyme is linked to this step in the database

Genes (1): Bo2g110770

Identifier: PWY-5365
Pathway class: Coumarins Biosynthesis
Expected taxonomic range: Magnoliophyta
Evidence in the reference record: computational

Summary (from the reference record of this pathway):
Linear furanocoumarin biosynthesis is stimulated by fungal elicitors [PMID 6682038, 8062387] and stresses, such as wounding or acid fog, and serve to reinforce the cell wall. Biosynthesis of bergapten is the last fully elucidated step in this biosynthetic pathway. Further hydoxylated and methyl ester forms are known to be produced through a series of as yet unidentified reactions.
